One subsystem of Path2Models BMID000000141556, a genome-scale metabolic model of Bradyrhizobium sp. S23321: 4 reactions and 2 genes.
The model assigns no subsystems; reactions are grouped by the KEGG pathway of their KEGG reaction, so a group may be only a fragment of its pathway. Arrows are two-way because the pipeline did not curate directions.

1. protein N6-(octanoyl)lysine:sulfur sulfurtransferase, EC 2.8.1.8
   2 5'-deoxyadenosine + 2 L-methionine zwitterion + a [lipoyl-carrier protein] N6-lipoyl-L-lysine <=> 2 S-adenosyl-L-methionine + Protein N6-(octanoyl)lysine + 2 a sulfur acceptor  (intracellular)
   Genes: S23_37050

2. octanoyl-[acp]:protein N6-octanoyltransferase, EC 2.3.1.181
   apoprotein + octanoyl-[acyl-carrier protein] <=> Protein N6-(octanoyl)lysine + holo-[acyl-carrier protein]  (intracellular)
   Genes: S23_30280

3. lipoyl-[acp]:protein N6-lipoyltransferase, EC 2.3.1.181
   holo-[acyl-carrier protein] + a [lipoyl-carrier protein] N6-lipoyl-L-lysine <=> Lipoyl-[acp] + apoprotein  (intracellular)
   Genes: S23_30280

4. octanoyl-[acp]:sulfur sulfurtransferase, EC 2.8.1.8
   2 5'-deoxyadenosine + 2 L-methionine zwitterion + Lipoyl-[acp] <=> 2 S-adenosyl-L-methionine + 2 a sulfur acceptor + octanoyl-[acyl-carrier protein]  (intracellular)
   Genes: S23_37050

Genes: S23_37050, S23_30280

Subsystem: Lipoic acid metabolism